DNA replication in Thiopseudomonas denitrificans

Class: Genetic information processing. Proteins placed by automatic annotation (unreviewed entries).

Member: ribonucleoside-diphosphate reductase (EC 1.17.4.1). Genes: DFQ45_1018 (A0A4R6U0R7)
  a 2'-deoxyribonucleoside 5'-diphosphate + [thioredoxin]-disulfide + H2O = a ribonucleoside 5'-diphosphate + [thioredoxin]-dithiol [RHEA:23252]
Other members. Genes: DFQ45_1017 (A0A4R6U5I3)
